Trehalose biosynthesis in Pseudarthrobacter siccitolerans

Class: Glycan biosynthesis. Proteins placed by automatic annotation (unreviewed entries).

Member: alpha,alpha-trehalose-phosphate synthase (UDP-forming) (EC 2.4.1.15). Genes: otsA (ARTSIC4J27_3414, A0A024H5H8)
  D-glucose 6-phosphate + UDP-alpha-D-glucose = alpha,alpha-trehalose 6-phosphate + UDP + H(+) [RHEA:18889]
Member: trehalose-phosphatase (EC 3.1.3.12). Genes: otsB (ARTSIC4J27_3415, A0A024H6S3)
  alpha,alpha-trehalose 6-phosphate + H2O = alpha,alpha-trehalose + phosphate [RHEA:23420]
Other members. Genes: treZ (ARTSIC4J27_1306, A0A024H0V1)
